Solute transport > carrier-mediated transport > CDF superfamily > CDF family > metal cation transporter
Solanum tuberosum, MapMan bin assignment (PLAZA 5.0)

Identifier: 24.2.9.2.4
Parent bin: Solute transport > carrier-mediated transport > CDF superfamily > CDF family

Genes assigned to this bin (1):
- LOC102579564 (metal tolerance protein C4)
